Organism: Sequoiadendron giganteum
Source: MapMan bin assignment (PLAZA 5.0)

Genes assigned to this bin (2):
- SEGI_33346
- SEGI_36511

MapMan bin: RNA biosynthesis > RNA polymerase II-dependent transcription > transcription elongation > ELONGATOR transcription elongation complex > component ELP5
Identifier: 15.3.5.2.5
Parent bin: RNA biosynthesis > RNA polymerase II-dependent transcription > transcription elongation > ELONGATOR transcription elongation complex
